A KEGG organism pathway
Organism: Drosophila miranda (Eukaryotes > Animals > Insects > Diptera)
Genes are placed on KEGG's reference pathway by orthology. The organism may not use every step.

[Reaction sequence 1]
1) (6Z,9Z,12Z,15Z,18Z,21Z)-Tetracosahexaenoyl-CoA => (2E,6Z,9Z,12Z,15Z,18Z,21Z)-Tetracosaheptaenoyl-CoA. (6Z,9Z,12Z,15Z,18Z,21Z)-Tetracosahexaenoyl-CoA + Oxygen <=> (2E,6Z,9Z,12Z,15Z,18Z,21Z)-Tetracosaheptaenoyl-CoA + Hydrogen peroxide (R07934, EC 1.3.3.6). Catalysed by acyl-CoA oxidase: 108154592, 108159574, Acox57D-d (108159984), Acox57D-p (108160232), Acox3 (108161353), 108163431, ACOX1 (117188117).
2) (2E,6Z,9Z,12Z,15Z,18Z,21Z)-Tetracosaheptaenoyl-CoA => (3R,6Z,9Z,12Z,15Z,18Z,21Z)-3-Hydroxytetracosahexaenoyl-CoA. (3R,6Z,9Z,12Z,15Z,18Z,21Z)-3-Hydroxytetracosahexaenoyl-CoA <=> (2E,6Z,9Z,12Z,15Z,18Z,21Z)-Tetracosaheptaenoyl-CoA + H2O (R07935, EC 4.2.1.119). Catalysed by (3R)-3-hydroxyacyl-CoA dehydrogenase / 3a,7a,12a-trihydroxy-5b-cholest-24-enoyl-CoA hydratase / enoyl-CoA hydratase 2: Mfe2 (108161558).
3) (3R,6Z,9Z,12Z,15Z,18Z,21Z)-3-Hydroxytetracosahexaenoyl-CoA => (6Z,9Z,12Z,15Z,18Z,21Z)-3-Oxotetracosahexaenoyl-CoA. (3R,6Z,9Z,12Z,15Z,18Z,21Z)-3-Hydroxytetracosahexaenoyl-CoA + NAD+ <=> (6Z,9Z,12Z,15Z,18Z,21Z)-3-Oxotetracosahexaenoyl-CoA + NADH + H+ (R07936, EC 1.1.1.-). Catalysed by (3R)-3-hydroxyacyl-CoA dehydrogenase / 3a,7a,12a-trihydroxy-5b-cholest-24-enoyl-CoA hydratase / enoyl-CoA hydratase 2: Mfe2.
4) (6Z,9Z,12Z,15Z,18Z,21Z)-3-Oxotetracosahexaenoyl-CoA => (4Z,7Z,10Z,13Z,16Z,19Z)-Docosahexaenoyl-CoA. (4Z,7Z,10Z,13Z,16Z,19Z)-Docosahexaenoyl-CoA + Acetyl-CoA <=> CoA + (6Z,9Z,12Z,15Z,18Z,21Z)-3-Oxotetracosahexaenoyl-CoA (R07937, EC 2.3.1.176). Catalysed by sterol carrier protein 2: ScpX (108161705), 108161710.
5) New starting compound: (6Z,9Z,12Z,15Z,18Z)-Tetracosapentaenoyl-CoA => (2E,6Z,9Z,12Z,15Z,18Z)-Tetracosahexaenoyl-CoA. (6Z,9Z,12Z,15Z,18Z)-Tetracosapentaenoyl-CoA + Oxygen <=> (2E,6Z,9Z,12Z,15Z,18Z)-Tetracosahexaenoyl-CoA + Hydrogen peroxide (R07950, EC 1.3.3.6). Catalysed by acyl-CoA oxidase: 108154592, 108159574, Acox57D-d, Acox57D-p, Acox3, 108163431, ACOX1.
6) (2E,6Z,9Z,12Z,15Z,18Z)-Tetracosahexaenoyl-CoA => (3R,6Z,9Z,12Z,15Z,18Z)-3-Hydroxytetracosapentaenoyl-CoA. (3R,6Z,9Z,12Z,15Z,18Z)-3-Hydroxytetracosapentaenoyl-CoA <=> (2E,6Z,9Z,12Z,15Z,18Z)-Tetracosahexaenoyl-CoA + H2O (R07951, EC 4.2.1.119). Catalysed by (3R)-3-hydroxyacyl-CoA dehydrogenase / 3a,7a,12a-trihydroxy-5b-cholest-24-enoyl-CoA hydratase / enoyl-CoA hydratase 2: Mfe2.
7) (3R,6Z,9Z,12Z,15Z,18Z)-3-Hydroxytetracosapentaenoyl-CoA => (6Z,9Z,12Z,15Z,18Z)-3-Oxotetracosapentaenoyl-CoA. (3R,6Z,9Z,12Z,15Z,18Z)-3-Hydroxytetracosapentaenoyl-CoA + NAD+ <=> (6Z,9Z,12Z,15Z,18Z)-3-Oxotetracosapentaenoyl-CoA + NADH + H+ (R07952, EC 1.1.1.-). Catalysed by (3R)-3-hydroxyacyl-CoA dehydrogenase / 3a,7a,12a-trihydroxy-5b-cholest-24-enoyl-CoA hydratase / enoyl-CoA hydratase 2: Mfe2.
8) (6Z,9Z,12Z,15Z,18Z)-3-Oxotetracosapentaenoyl-CoA => (4Z,7Z,10Z,13Z,16Z)-Docosapentaenoyl-CoA. (4Z,7Z,10Z,13Z,16Z)-Docosapentaenoyl-CoA + Acetyl-CoA <=> CoA + (6Z,9Z,12Z,15Z,18Z)-3-Oxotetracosapentaenoyl-CoA (R07953, EC 2.3.1.176). Catalysed by sterol carrier protein 2: ScpX, 108161710.

[Further reactions]
* Palmitoyl-CoA => 3-Oxostearoyl-CoA + CO2 + CoA. Malonyl-CoA + Palmitoyl-CoA <=> 3-Oxostearoyl-CoA + CoA + CO2 (R07758, EC 2.3.1.199). Catalysed by elongation of very long chain fatty acids protein 6: Baldspot (108152915).
* 3-Oxostearoyl-CoA + NADPH + H+ => NADP+ + 3-Hydroxyoctadecanoyl-CoA. 3-Oxostearoyl-CoA + NADPH + H+ <=> 3-Hydroxyoctadecanoyl-CoA + NADP+ (R07759, EC 1.1.1.330). Catalysed by 17beta-estradiol 17-dehydrogenase / very-long-chain 3-oxoacyl-CoA reductase: spidey (108156022).
* 3-Hydroxyoctadecanoyl-CoA => (2E)-Octadecenoyl-CoA. 3-Hydroxyoctadecanoyl-CoA <=> (2E)-Octadecenoyl-CoA + H2O (R07760, EC 4.2.1.134). Catalysed by very-long-chain (3R)-3-hydroxyacyl-CoA dehydratase: Hacd1 (108162726), Hacd2 (108163439).
* NADPH + H+ + (2E)-Octadecenoyl-CoA => Stearoyl-CoA. (2E)-Octadecenoyl-CoA + NADPH + H+ <=> Stearoyl-CoA + NADP+ (R07761, EC 1.3.1.93). Catalysed by very-long-chain enoyl-CoA reductase: Sc2 (108152677).
* Stearoyl-CoA => Oleoyl-CoA. Stearoyl-CoA + 2 Ferrocytochrome b5 + Oxygen + 2 H+ <=> Oleoyl-CoA + 2 Ferricytochrome b5 + 2 H2O (R02222, EC 1.14.19.1). Catalysed by stearoyl-CoA desaturase (Delta-9 desaturase): Fad2 (108152124), 108153874, 108155623, 108155624, 108155893, 108155894, 108155895, 108156098, 108157592, 108157821.
* Palmitoyl-CoA => Palmitoleoyl-CoA. Palmitoyl-CoA + 2 Ferrocytochrome b5 + Oxygen + 2 H+ <=> Palmitoleoyl-CoA + 2 Ferricytochrome b5 + 2 H2O (R12173, EC 1.14.19.1). Catalysed by stearoyl-CoA desaturase (Delta-9 desaturase): Fad2, 108153874, 108155623, 108155624, 108155893, 108155894, 108155895, 108156098, 108157592, 108157821.

[Other genes on the map]
* 108154307: elongation of very long chain fatty acids protein F-like [K10249; EC 2.3.1.199]
* 108165290: elongation of very long chain fatty acids protein 4-like [K10249; EC 2.3.1.199]
* 108154354: elongation of very long chain fatty acids protein F-like [K10250; EC 2.3.1.199]
* 108155517: elongation of very long chain fatty acids protein AAEL008004 isoform X1 [K10250; EC 2.3.1.199]
* 108156264: elongation of very long chain fatty acids protein AAEL008004 [K10250; EC 2.3.1.199]
* sit (108157235): elongation of very long chain fatty acids protein AAEL008004 [K10250; EC 2.3.1.199]
* Elovl7 (108157463): elongation of very long chain fatty acids protein AAEL008004 isoform X1 [K10250; EC 2.3.1.199]

The pathway described above: Biosynthesis of unsaturated fatty acids - Drosophila miranda
KEGG pathway dmn01040
Class: Metabolism > Lipid metabolism

[Modules complete in this genome]
* Fatty acid elongation in endoplasmic reticulum (M00415)
* beta-Oxidation, peroxisome, VLCFA (M00861)
